Organism: Mariniplasma anaerobium Mahy22, genome GCF_016865445.1 (Mycoplasmota); 11 of 23 orthologous groups of one pathway present.

- AroGA, 3-deoxy-D-arabino-heptulosonate 7-phosphate (DAHP) synthase (COG2876; EC 2.5.1.54): MPAN_RS01925 (WP_176240033.1, 339 aa)
- AroB, 3-dehydroquinate synthetase (COG0337; EC 4.2.3.4): MPAN_RS01935 (WP_176240031.1, 335 aa)
- AroQ, 3-dehydroquinate dehydratase (COG0757; EC 4.2.1.10): MPAN_RS02870 (WP_176238511.1, 143 aa)
- AroE, Shikimate 5-dehydrogenase (COG0169; EC 1.1.1.25): MPAN_RS01950 (WP_176240028.1, 258 aa)
- AroK, Shikimate kinase (COG0703; EC 2.7.1.71): MPAN_RS02865 (WP_176238510.1, 163 aa)
- AroA, 5-enolpyruvylshikimate-3-phosphate synthase (COG0128; EC 2.5.1.19): MPAN_RS01940 (WP_176240030.1, 425 aa)
- AroC, Chorismate synthase (COG0082; EC 4.2.3.5): MPAN_RS01955 (WP_176240027.1, 328 aa)
- PheA, Chorismate mutase (COG1605; EC 5.4.99.5): MPAN_RS01945 (WP_176240029.1, 85 aa)
- PheA2, Prephenate dehydratase (COG0077; EC 4.2.1.51): MPAN_RS08355 (WP_176239398.1, 272 aa)
- TyrA, Prephenate dehydrogenase (COG0287; EC 1.3.1.12): MPAN_RS01930 (WP_176240032.1, 276 aa)
- TrpB, Tryptophan synthase beta chain (COG0133; EC 4.2.1.20): MPAN_RS06985 (WP_176239898.1, 391 aa)
Not found in this genome: AroG1 (COG0722), AroG2 (COG3200), AroD (COG0710), AroK2 (COG1685), AroH (COG4401), TrpE (COG0147), PabA (COG0512), TrpD (COG0547), TrpF (COG0135), TrpC (COG0134), TrpA (COG0159), TrpB2 (COG1350)

Pathway or system: Aromatic amino acid biosynthesis.
